Pathway: Inositol phosphate metabolism - Pseudodesulfovibrio cashew
KEGG pathway psel00562
Organism: Pseudodesulfovibrio cashew (Prokaryotes > Bacteria > Thermodesulfobacteriota > Pseudodesulfovibrio)
Derived from the reference map by orthology, which does not show that the pathway is active here.
Class: Metabolism > Carbohydrate metabolism

[Reactions]
- 1D-myo-Inositol 3-phosphate => myo-Inositol. 1D-myo-Inositol 3-phosphate + H2O <=> myo-Inositol + Orthophosphate (R01187, EC 3.1.3.25). Catalysed by myo-inositol-1(or 4)-monophosphatase: GM415_14095.
- Inositol 1-phosphate => myo-Inositol. Inositol 1-phosphate + H2O <=> myo-Inositol + Orthophosphate (R01185, EC 3.1.3.25). Catalysed by myo-inositol-1(or 4)-monophosphatase: GM415_14095.
- Glycerone phosphate => D-Glyceraldehyde 3-phosphate. D-Glyceraldehyde 3-phosphate <=> Glycerone phosphate (R01015, EC 5.3.1.1). Catalysed by triosephosphate isomerase (TIM): GM415_14075.
- myo-Inositol 4-phosphate => myo-Inositol. myo-Inositol 4-phosphate + H2O <=> myo-Inositol + Orthophosphate (R01186, EC 3.1.3.25). Catalysed by myo-inositol-1(or 4)-monophosphatase: GM415_14095.
